Cobalamin transport and metabolism - Sphaerochaeta globosa
KEGG pathway sbu04980
Organism: Sphaerochaeta globosa (Prokaryotes > Bacteria > Spirochaetota > Sphaerochaeta)
The steps and any description are KEGG's general ones. This genome's genes are matched to them by orthology.
Class: Organismal Systems > Digestive system

## Genes
SpiBuddy_0034: methionine synthase [K00548; EC 2.1.1.13]
